Pathway: Valine, leucine and isoleucine biosynthesis - Deinococcus aetherius
KEGG pathway dah00290
Organism: Deinococcus aetherius (Prokaryotes > Bacteria > Deinococcota > Deinococcus)
Derived from the reference map by orthology, which does not show that the pathway is active here.
Only part of this genome's gene assignments is listed here.
Class: Metabolism > Amino acid metabolism

[Valine/isoleucine biosynthesis, pyruvate => valine / 2-oxobutanoate => isoleucine (module M00019, complete in this genome)]
1) Pyruvate => (S)-2-Acetolactate. (S)-2-Acetolactate + CO2 <=> 2 Pyruvate (R00226, EC 2.2.1.6). Catalysed by acetolactate synthase I/II/III large subunit: DAETH_08110; acetolactate synthase I/III small subunit: ilvN (DAETH_08100).
2) (S)-2-Acetolactate <=> 3-Hydroxy-3-methyl-2-oxobutanoic acid (R05071, EC 1.1.1.86). Catalysed by ketol-acid reductoisomerase: ilvC (DAETH_08080).
3) 3-Hydroxy-3-methyl-2-oxobutanoic acid <=> (R)-2,3-Dihydroxy-3-methylbutanoate. (R)-2,3-Dihydroxy-3-methylbutanoate + NADP+ <=> 3-Hydroxy-3-methyl-2-oxobutanoic acid + NADPH + H+ (R04440, EC 1.1.1.86). Catalysed by ketol-acid reductoisomerase: ilvC.
  Alternative to steps 2-3: (S)-2-Acetolactate => (R)-2,3-Dihydroxy-3-methylbutanoate. (R)-2,3-Dihydroxy-3-methylbutanoate + NADP+ <=> (S)-2-Acetolactate + NADPH + H+ (R04439, EC 1.1.1.86). Catalysed by ketol-acid reductoisomerase: ilvC.
4) (R)-2,3-Dihydroxy-3-methylbutanoate => 3-Methyl-2-oxobutanoic acid. (R)-2,3-Dihydroxy-3-methylbutanoate <=> 3-Methyl-2-oxobutanoic acid + H2O (R04441, EC 4.2.1.9). Catalysed by dihydroxy-acid dehydratase: ilvD (DAETH_14360).
5) 3-Methyl-2-oxobutanoic acid => L-Valine. L-Valine + 2-Oxoglutarate <=> 3-Methyl-2-oxobutanoic acid + L-Glutamate (R01214, EC 2.6.1.42). Catalysed by branched-chain amino acid aminotransferase: DAETH_42000.
6) New starting compound: 2-Oxobutanoate => (S)-2-Aceto-2-hydroxybutanoate. Pyruvate + 2-Oxobutanoate <=> (S)-2-Aceto-2-hydroxybutanoate + CO2 (R08648, EC 2.2.1.6). Catalysed by acetolactate synthase I/II/III large subunit: DAETH_08110; acetolactate synthase I/III small subunit: ilvN.
7) (S)-2-Aceto-2-hydroxybutanoate <=> (R)-3-Hydroxy-3-methyl-2-oxopentanoate (R05069, EC 1.1.1.86). Catalysed by ketol-acid reductoisomerase: ilvC.
8) (R)-3-Hydroxy-3-methyl-2-oxopentanoate <=> (R)-2,3-Dihydroxy-3-methylpentanoate. (R)-2,3-Dihydroxy-3-methylpentanoate + NADP+ <=> (R)-3-Hydroxy-3-methyl-2-oxopentanoate + NADPH + H+ (R05068, EC 1.1.1.86). Catalysed by ketol-acid reductoisomerase: ilvC.
9) (R)-2,3-Dihydroxy-3-methylpentanoate => (S)-3-Methyl-2-oxopentanoic acid. (R)-2,3-Dihydroxy-3-methylpentanoate <=> (S)-3-Methyl-2-oxopentanoic acid + H2O (R05070, EC 4.2.1.9). Catalysed by dihydroxy-acid dehydratase: ilvD.
10) (S)-3-Methyl-2-oxopentanoic acid => L-Isoleucine. L-Isoleucine + 2-Oxoglutarate <=> (S)-3-Methyl-2-oxopentanoic acid + L-Glutamate (R02199, EC 2.6.1.42). Catalysed by branched-chain amino acid aminotransferase: DAETH_42000.

[Leucine biosynthesis, 2-oxoisovalerate => 2-oxoisocaproate (module M00432, complete in this genome)]
1) 3-Methyl-2-oxobutanoic acid + Acetyl-CoA => alpha-Isopropylmalate. alpha-Isopropylmalate + CoA <=> Acetyl-CoA + 3-Methyl-2-oxobutanoic acid + H2O (R01213, EC 2.3.3.13). Catalysed by 2-isopropylmalate synthase: leuA (DAETH_08040).
2) alpha-Isopropylmalate <=> (2R,3S)-3-Isopropylmalate. alpha-Isopropylmalate <=> 2-Isopropylmaleate + H2O (R03968, EC 4.2.1.33). Catalysed by 3-isopropylmalate/(R)-2-methylmalate dehydratase large subunit: leuC2 (DAETH_13250); 3-isopropylmalate/(R)-2-methylmalate dehydratase small subunit: leuD2 (DAETH_13280). Then: (2R,3S)-3-Isopropylmalate <=> 2-Isopropylmaleate + H2O (R04001, EC 4.2.1.33). Catalysed by 3-isopropylmalate/(R)-2-methylmalate dehydratase large subunit: leuC2; 3-isopropylmalate/(R)-2-methylmalate dehydratase small subunit: leuD2.
3) (2R,3S)-3-Isopropylmalate => 4-Methyl-2-oxopentanoate. (2R,3S)-3-Isopropylmalate + NAD+ <=> (2S)-2-Isopropyl-3-oxosuccinate + NADH + H+ (R04426, EC 1.1.1.85). Catalysed by 3-isopropylmalate dehydrogenase: leuB_1 (DAETH_13290). Then: 4-Methyl-2-oxopentanoate + CO2 <=> (2S)-2-Isopropyl-3-oxosuccinate (R01652). Non-enzymatic.

[Isoleucine biosynthesis, pyruvate => 2-oxobutanoate (module M00535, partly present)]
1) Pyruvate => (R)-2-Methylmalate. Reaction R07399.
2) (R)-2-Methylmalate => 2-Methylmaleate. (R)-2-Methylmalate <=> 2-Methylmaleate + H2O (R03896, EC 4.2.1.35). Catalysed by 3-isopropylmalate/(R)-2-methylmalate dehydratase large subunit: leuC2; 3-isopropylmalate/(R)-2-methylmalate dehydratase small subunit: leuD2.
3) 2-Methylmaleate => D-erythro-3-Methylmalate. 2-Methylmaleate + H2O <=> D-erythro-3-Methylmalate (R03898, EC 4.2.1.35). Catalysed by 3-isopropylmalate/(R)-2-methylmalate dehydratase large subunit: leuC2; 3-isopropylmalate/(R)-2-methylmalate dehydratase small subunit: leuD2.
4) D-erythro-3-Methylmalate => 2-Oxobutanoate. 2-Oxobutanoate + CO2 + NADH + H+ <=> D-erythro-3-Methylmalate + NAD+ (R00994, EC 1.1.1.85). Catalysed by 3-isopropylmalate dehydrogenase: leuB_1.

[Further reactions]
  L-Threonine => 2-Oxobutanoate. L-Threonine <=> 2-Oxobutanoate + Ammonia (R00996, EC 4.3.1.19). Catalysed by threonine dehydratase: ilvA_1 (DAETH_24790), ilvA_2 (DAETH_38510), ilvA_3 (DAETH_39620).
  3-Methyl-2-oxobutanoic acid => L-Valine. L-Valine + H2O + NAD+ <=> 3-Methyl-2-oxobutanoic acid + Ammonia + NADH + H+ (R01434, EC 1.4.1.9). Catalysed by leucine dehydrogenase: DAETH_06040.
  (S)-3-Methyl-2-oxopentanoic acid => L-Isoleucine. L-Isoleucine + NAD+ + H2O <=> (S)-3-Methyl-2-oxopentanoic acid + Ammonia + NADH + H+ (R02196, EC 1.4.1.9). Catalysed by leucine dehydrogenase: DAETH_06040.
  L-Leucine <=> 4-Methyl-2-oxopentanoate. L-Leucine + H2O + NAD+ <=> 4-Methyl-2-oxopentanoate + Ammonia + NADH + H+ (R01088, EC 1.4.1.9). Catalysed by leucine dehydrogenase: DAETH_06040.
  L-Leucine <=> 4-Methyl-2-oxopentanoate. L-Leucine + 2-Oxoglutarate <=> 4-Methyl-2-oxopentanoate + L-Glutamate (R01090, EC 2.6.1.42). Catalysed by branched-chain amino acid aminotransferase: DAETH_42000.

[Modules complete in this genome]
  Valine/isoleucine biosynthesis, pyruvate => valine / 2-oxobutanoate => isoleucine (M00019)
  Isoleucine biosynthesis, threonine => 2-oxobutanoate => isoleucine (M00570)
  Leucine biosynthesis, 2-oxoisovalerate => 2-oxoisocaproate (M00432)
